Alternate Carbon Metabolism in Pseudoalteromonas tunicata D2
Subsystem of EMBL GEMs Pseudoalteromonas tunicata D2, a genome-scale metabolic model of Pseudoalteromonas tunicata D2. It holds 63 reactions and 60 genes.
The model file names no subsystems; reactions are grouped by the subsystem or pathway that their identifiers have in BiGG, VMH, KEGG or MetaCyc, so a group may be only a fragment of its pathway.

1. Arabinose-5-phosphate isomerase (A5PISO), EC 5.3.1.13
   D-Ribulose 5-phosphate ⇌ D-Arabinose 5-phosphate  (cytosol)
   Genes: WP_009840686.1

2. N-acetylmuramate 6-phosphate hydrolase (ACM6PH), EC 4.2.1.126
   N-acetylmuramate 6-phosphate + H2O → N-Acetyl-D-glucosamine 6-phosphate + D-Lactate  (cytosol)

3. N-acetylglucosamine-6-phosphate deacetylase (AGDC), EC 3.5.1.25
   N-Acetyl-D-glucosamine 6-phosphate + H2O → Acetate + D-Glucosamine 6-phosphate  (cytosol)
   Genes: WP_009839611.1

4. Glucosamine-6-phosphate deaminase (G6PDA), EC 3.5.99.6
   D-Glucosamine 6-phosphate + H2O → D-Fructose 6-phosphate + Ammonium  (cytosol)
   Genes: WP_009839613.1

5. Mannose-6-phosphate isomerase (MAN6PI), EC 5.3.1.8
   D-Mannose 6-phosphate ⇌ D-Fructose 6-phosphate  (cytosol)
   Genes: WP_009838427.1

6. Alcohol dehydrogenase (glycerol) (ALCD19), EC 1.1.1.72
   D-Glyceraldehyde + H+ + NADH ⇌ Glycerol + NAD+  (cytosol)
   Genes: WP_009836851.1 or WP_009839745.1

7. Glycerol kinase (GLYK), EC 2.7.1.30
   ATP + Glycerol → ADP + Glycerol 3-phosphate + H+  (cytosol)
   Genes: WP_009839169.1

8. Glycerol-3-phosphate dehydrogenase (NADP) (G3PD2), EC 1.1.1.94
   Glycerol 3-phosphate + NADP+ ⇌ Dihydroxyacetone phosphate + H+ + NADPH  (cytosol)
   Genes: WP_009837728.1

9. Alkaline phosphatase (ALKP), EC 3.1.3.2
   Dihydroxyacetone phosphate + H2O → Dihydroxyacetone + Phosphate  (cytosol)
   Genes: WP_009836647.1 or WP_040644042.1

10. Alcohol dehydrogenase (butanol) (ALCD4), EC 1.1.1, 1.1.1.-
   NAD+ + Butanol ⇌ Butanal + H+ + NADH  (cytosol)
   Genes: WP_009836851.1

11. Aldehyde dehydrogenase (propanal, NADP) (ALDD3y)
   H2O + NADP+ + Propanal → 2 H+ + NADPH + Propionate (n-C3:0)  (cytosol)
   Genes: WP_009839033.1

12. Acetate-CoA ligase (ADP-forming) (ACCOAL), EC 6.2.1.13
   ATP + CoA + Propionate (n-C3:0) → ADP + Phosphate + Propanoyl-CoA  (cytosol)
   Genes: WP_009838341.1

13. 2-methylcitrate synthase (MCITS), EC 2.3.3.5
   H2O + Oxaloacetate + Propanoyl-CoA → 2-Methylcitrate + CoA + H+  (cytosol)
   Genes: WP_040644154.1

14. 2-methylcitrate dehydratase (MCITD), EC 4.2.1.79
   2-Methylcitrate → Cis-2-Methylaconitate + H2O  (cytosol)

15. 2-methylisocitrate dehydratase (MICITDr), EC 4.2.1.99
   Cis-2-Methylaconitate + H2O ⇌ Methylisocitrate  (cytosol)
   Genes: WP_009837890.1 or WP_009840066.1

16. Methylisocitrate lyase (MCITL2), EC 4.1.3.30
   Methylisocitrate ⇌ Pyruvate + Succinate  (cytosol)
   Genes: WP_009840068.1

17. 3-oxoacid CoA-transferase (Succinyl-CoA: 3-methylbutanoate) (OCOAT2r)
   Succinyl-CoA + 3-Methylbutanoic acid ⇌ Succinate + Isovaleryl-CoA  (cytosol)

18. 4-methyl-2-oxopentaoate dehydrogenase (ferredoxin) (VOR1b)
   4-Methyl-2-oxopentanoate + CoA + Ferredoxin (oxidized form 4:2) ⇌ CO2 + H+ + Isovaleryl-CoA + Ferredoxin (reduced form 4:2)  (cytosol)

19. Phosphate acetyltransferase (PTA2), EC 2.3.1.8
   Phosphate + Propanoyl-CoA → CoA + Propanoyl phosphate  (cytosol)
   Genes: WP_009839643.1

20. Propionate kinase (PPAKr), EC 2.7.2.15
   ADP + Propanoyl phosphate ⇌ ATP + Propionate (n-C3:0)  (cytosol)

21. Allantoate amidohydrolase (ALLTAMH), EC 3.5.3.9
   Allantoate + 2 H+ + 2 H2O → CO2 + 2 Ammonium + (-)-Ureidoglycolate  (cytosol)

22. L-fucose isomerase (ARABDI), EC 5.3.1.3
   D Arabinose ⇌ D-Ribulose  (cytosol)
   Genes: WP_009837617.1

23. 3,5-cyclic-nucleotide phosphodiesterase (CDGUNPD)
   H2O + Cyclic diguanosine monophosphate → H+ + 5-Phosphoguanylyl(3->5)guanosine  (cytosol)
   Genes: WP_009837372.1 or WP_009837695.1 or WP_009837719.1 or WP_009837745.1 or WP_009838435.1 or WP_009838456.1 or WP_009838651.1 or WP_009838884.1 or WP_009839301.1 or WP_009839341.1 or WP_009840135.1 or WP_040643941.1

24. 2-dehydro-3-deoxygluconokinase (DDGLK), EC 2.7.1.45
   2-Dehydro-3-deoxy-D-gluconate + ATP → 2-Dehydro-3-deoxy-D-gluconate 6-phosphate + ADP + H+  (cytosol)
   Genes: WP_009840166.1

25. 2,4-dihydroxyhept-2-ene-1,7-dioic acid aldolase (DHEDAA), EC 4.1.2.52
   2,4-Dihydroxyhept-2-enedioate → Pyruvate + Succinic semialdehyde  (cytosol)

26. Fatty acid oxidation (Butanoyl-CoA ) (FAO4)
   Butanoyl-CoA + FAD + H2O + NAD+ → Acetoacetyl-CoA + FADH2 + H+ + NADH  (cytosol)
   Genes: WP_009838881.1 and WP_040644188.1

27. A-galactosidase (melibiose) (GALS3), EC 3.2.1.22
   H2O + Melibiose → D-Galactose + D-Glucose  (cytosol)
   Genes: WP_009836914.1

28. Galactokinase (GALKr), EC 2.7.1.6
   ATP + D-Galactose ⇌ ADP + Alpha-D-Galactose 1-phosphate + H+  (cytosol)

29. UDPglucose--hexose-1-phosphate uridylyltransferase (UGLT), EC 2.7.7.12
   Alpha-D-Galactose 1-phosphate + UDPglucose ⇌ D-Glucose 1-phosphate + UDPgalactose  (cytosol)

30. Phosphoglucomutase (PGMT), EC 5.4.2.5
   D-Glucose 1-phosphate ⇌ D-Glucose 6-phosphate  (cytosol)
   Genes: WP_009839688.1 or WP_009839842.1

31. UDPglucose 4-epimerase (UDPG4E), EC 5.1.3.2
   UDPglucose ⇌ UDPgalactose  (cytosol)
   Genes: WP_009837432.1 or WP_009839700.1

32. Hydroxypyruvate reductase (NADH) (HPYRRx), EC 1.1.1.81
   H+ + Hydroxypyruvate + NADH → (R)-Glycerate + NAD+  (cytosol)
   Genes: WP_009837316.1 or WP_009838439.1 or WP_009840460.1

33. Hydroxypyruvate reductase (NADPH) (HPYRRy), EC 1.1.1.81
   H+ + Hydroxypyruvate + NADPH → (R)-Glycerate + NADP+  (cytosol)
   Genes: WP_009837316.1

34. Ketoinositol reductase (INOSR)
   Myo-Inositol + NADP+ ⇌ H+ + NADPH + 2-Inosose  (cytosol)

35. B-galactosidase (LACZ), EC 3.2.1.23
   H2O + Lactose → D-Galactose + D-Glucose  (cytosol)
   Genes: WP_009836990.1

36. B-galactosidase (LACZpp), EC 3.2.1.23
   H2O + Lactose → D-Galactose + D-Glucose  (periplasm)
   Genes: WP_009836990.1

37. Maltose trehalose isomerase (MTI), EC 5.4.99.16
   Trehalose ⇌ Maltose  (cytosol)
   Genes: WP_009839434.1

38. Amylomaltase (maltotriose) (AMALT1), EC 2.4.1.25
   Maltose + Maltotriose → D-Glucose + Maltotetraose  (cytosol)
   Genes: WP_009836710.1

39. Amylomaltase (maltotetraose) (AMALT2), EC 2.4.1.25
   Maltose + Maltotetraose → D-Glucose + Maltopentaose  (cytosol)
   Genes: WP_009836710.1

40. Amylomaltase (maltopentaose) (AMALT3), EC 2.4.1.25
   Maltose + Maltopentaose → D-Glucose + Maltohexaose  (cytosol)
   Genes: WP_009836710.1

41. Amylomaltase (maltohexaose) (AMALT4), EC 2.4.1.25
   Maltose + Maltohexaose → D-Glucose + Maltoheptaose  (cytosol)
   Genes: WP_009836710.1

42. Maltodextrin glucosidase (maltoheptaose) (MLTG5), EC 3.2.1.20
   H2O + Maltoheptaose → D-Glucose + Maltohexaose  (cytosol)
   Genes: WP_009836914.1 or WP_009839706.1

43. Maltodextrin glucosidase (maltohexaose) (MLTG4), EC 3.2.1.20
   H2O + Maltohexaose → D-Glucose + Maltopentaose  (cytosol)
   Genes: WP_009836914.1 or WP_009839706.1

44. Maltodextrin glucosidase (maltopentaose) (MLTG3), EC 3.2.1.74
   H2O + Maltopentaose → D-Glucose + Maltotetraose  (cytosol)
   Genes: WP_009836914.1 or WP_009839706.1

45. Maltodextrin glucosidase (maltotetraose) (MLTG2)
   H2O + Maltotetraose → D-Glucose + Maltotriose  (cytosol)
   Genes: WP_009836914.1 or WP_009839706.1

46. Maltodextrin glucosidase (maltotriose) (MLTG1), EC 3.2.1.20
   H2O + Maltotriose → D-Glucose + Maltose  (cytosol)
   Genes: WP_009836914.1 or WP_009839706.1

47. Phosphoglycolate phosphatase (PGLYCP), EC 3.1.3.18
   2-Phosphoglycolate + H2O → Glycolate + Phosphate  (cytosol)
   Genes: WP_009837634.1 or WP_009838640.1 or WP_009839943.1 or WP_009840259.1

48. Phosphomannomutase (PMANM), EC 5.4.2.8
   D-Mannose 1-phosphate ⇌ D-Mannose 6-phosphate  (cytosol)
   Genes: WP_009837425.1 or WP_009839688.1

49. Phosphopentomutase (PPM), EC 5.4.2, 5.4.2.2, 5.4.2.7
   Alpha-D-Ribose 1-phosphate ⇌ Alpha-D-Ribose 5-phosphate  (cytosol)
   Genes: WP_009836926.1

50. Phosphopentomutase 2 (deoxyribose) (PPM2), EC 5.4.2.7
   2-Deoxy-D-ribose 1-phosphate ⇌ 2-Deoxy-D-ribose 5-phosphate  (cytosol)
   Genes: WP_009836926.1

51. Deoxyribose-phosphate aldolase (DRPA), EC 4.1.2.4
   2-Deoxy-D-ribose 5-phosphate → Acetaldehyde + Glyceraldehyde 3-phosphate  (cytosol)
   Genes: WP_009839164.1

52. Aldehyde dehydrogenase (acetaldehyde, NAD) (ALDD2x), EC 1.2.1.5
   Acetaldehyde + H2O + NAD+ → Acetate + 2 H+ + NADH  (cytosol)
   Genes: WP_009838501.1 or WP_009839033.1

53. Aldehyde dehydrogenase (acetaldehyde, NADP) (ALDD2y), EC 1.2.1.5
   Acetaldehyde + H2O + NADP+ → Acetate + 2 H+ + NADPH  (cytosol)
   Genes: WP_009839033.1

54. Sucrose hydrolyzing enzyme (SUCR), EC 3.2.1.48
   H2O + Sucrose → D-Fructose + D-Glucose  (cytosol)
   Genes: WP_009839706.1

55. Hexokinase (D-fructose:ATP) (HEX7), EC 2.7.1.4
   ATP + D-Fructose → ADP + D-Fructose 6-phosphate + H+  (cytosol)
   Genes: WP_009836636.1 or WP_009840274.1 or WP_009840401.1

56. Trehalose-6-phosphate hydrolase (TRE6PH), EC 3.2.1.93
   H2O + Alpha,alpha'-Trehalose 6-phosphate → D-Glucose 6-phosphate + D-Glucose  (cytosol)
   Genes: WP_009839706.1 or WP_009839712.1 or WP_040644182.1

57. Alpha,alpha-trehalase (TREH), EC 3.2.1.28
   H2O + Trehalose → 2 D-Glucose  (cytosol)
   Genes: WP_009840029.1

58. Alpha,alpha-trehalase (periplasm) (TREHpp), EC 3.2.1.28
   H2O + Trehalose → 2 D-Glucose  (periplasm)
   Genes: WP_009840029.1

59. UDP-N-acetyl-D-galactosamine pyrophosphohydrolase (periplasm) (UACGALPpp), EC 3.6.1.45
   H2O + UDP-N-acetyl-D-galactosamine → N-Acetyl-D-galactosamine 1-phosphate + 2 H+ + UMP  (periplasm)
   Genes: WP_040643457.1

60. UDP-N-acetyl-D-glucosamine pyrophosphohydrolase (periplasm) (UACGAMPpp), EC 3.6.1.45
   H2O + UDP-N-acetyl-D-glucosamine → N-Acetyl-D-glucosamine 1-phosphate + 2 H+ + UMP  (periplasm)
   Genes: WP_040643457.1

61. UDPgalactose pyrophosphohydrolase (UDPGALPpp), EC 3.6.1.45
   H2O + UDPgalactose → Alpha-D-Galactose 1-phosphate + 2 H+ + UMP  (periplasm)
   Genes: WP_040643457.1

62. UDPglucose pyrophosphohydrolase (UDPGPpp), EC 3.6.1.9
   H2O + UDPglucose → D-Glucose 1-phosphate + 2 H+ + UMP  (periplasm)
   Genes: WP_040643457.1

63. UDP-D-glucuronate pyrophosphohydrolase (periplasm) (UGLCURPpp)
   H2O + UDP-D-glucuronate → D-Glucuronate 1-phosphate + 2 H+ + UMP  (periplasm)
   Genes: WP_040643457.1

Genes: WP_009840686.1, WP_009838341.1, WP_009839611.1, WP_009836851.1, WP_009839745.1, WP_009838501.1, WP_009839033.1, WP_009836647.1, WP_040644042.1, WP_009836710.1, WP_009837617.1, WP_009837372.1, WP_009837695.1, WP_009837719.1, WP_009837745.1, WP_009838435.1, WP_009838456.1, WP_009838651.1, WP_009838884.1, WP_009839301.1, WP_009839341.1, WP_009840135.1, WP_040643941.1, WP_009840166.1, WP_009839164.1, WP_009838881.1, WP_040644188.1, WP_009837728.1, WP_009839613.1, WP_009836914.1, WP_009839169.1, WP_009836636.1, WP_009840274.1, WP_009840401.1, WP_009837316.1, WP_009838439.1, WP_009840460.1, WP_009836990.1, WP_009838427.1, WP_009840068.1, WP_040644154.1, WP_009837890.1, WP_009840066.1, WP_009839706.1, WP_009839434.1, WP_009837634.1, WP_009838640.1, WP_009839943.1, WP_009840259.1, WP_009839688.1, WP_009839842.1, WP_009837425.1, WP_009836926.1, WP_009839643.1, WP_009839712.1, WP_040644182.1, WP_009840029.1, WP_040643457.1, WP_009837432.1, WP_009839700.1